Organism: Candidatus Galacturonatibacter soehngenii. Proteins placed by automatic annotation (unreviewed entries).

Sub-pathway: XMP from IMP
Step 1 of 1: IMP dehydrogenase (EC 1.1.1.205). Genes: guaB (F7O84_01745, A0A7V7QPB5)
  IMP + NAD(+) + H2O = XMP + NADH + H(+) [RHEA:11708]

Pathway: XMP biosynthesis via de novo pathway (purine metabolism) in Candidatus Galacturonatibacter soehngenii.
